NAD(+) biosynthesis in Consotaella salsifontis

Class: Cofactor biosynthesis. Proteins placed by automatic annotation (unreviewed entries).

Sub-pathway: nicotinate D-ribonucleotide from nicotinate
Step 1 of 1: nicotinate phosphoribosyltransferase (EC 6.3.4.21). Genes: pncB (SAMN05428963_104213, A0A1T4PWL2)
  5-phospho-alpha-D-ribose 1-diphosphate + nicotinate + ATP + H2O = nicotinate beta-D-ribonucleotide + ADP + phosphate + diphosphate [RHEA:36163]

Sub-pathway: deamido-NAD(+) from nicotinate D-ribonucleotide
Step 1 of 1: nicotinate-nucleotide adenylyltransferase (EC 2.7.7.18). Genes: nadD (SAMN05428963_10839, A0A1T4RX26)
  nicotinate beta-D-ribonucleotide + ATP + H(+) = deamido-NAD(+) + diphosphate [RHEA:22860]

Sub-pathway: NAD(+) from deamido-NAD(+) (L-Gln route)
Step 1 of 1: NAD(+) synthase (glutamine-hydrolyzing) (EC 6.3.5.1). Genes: nadE (SAMN05428963_103409, A0A1T4PA38)
  deamido-NAD(+) + L-glutamine + ATP + H2O = L-glutamate + AMP + diphosphate + NAD(+) + H(+) [RHEA:24384]
